Pathway: Oxidative phosphorylation - Olivibacter sp. LS-1
KEGG pathway oli00190
Organism: Olivibacter sp. LS-1 (Prokaryotes > Bacteria > Bacteroidota > Olivibacter)
Projected from a reference pathway through KEGG orthologs, so not all of it need apply to this organism.
Class: Metabolism > Energy metabolism

Reactions
Succinate + Quinone => Fumarate + Hydroquinone. Quinone + Succinate <=> Hydroquinone + Fumarate (R02164, EC 1.3.5.1). Catalysed by succinate dehydrogenase flavoprotein subunit: FKG96_03955; succinate dehydrogenase iron-sulfur subunit: FKG96_03950; succinate dehydrogenase cytochrome b subunit: FKG96_03960, FKG96_22010.
Ubiquinone + NADH + H+ => Ubiquinol + NAD+. Ubiquinone + NADH + H+ + 4 H+ <=> Ubiquinol + NAD+ + 4 H+ (R11945, EC 7.1.1.2). Catalysed by NADH-quinone oxidoreductase subunit A: FKG96_04880, FKG96_13710; NADH-quinone oxidoreductase subunit B: FKG96_04885, FKG96_13705; NADH-quinone oxidoreductase subunit C: FKG96_04890, FKG96_14495; NADH-quinone oxidoreductase subunit D: FKG96_04895, FKG96_14490; NADH-quinone oxidoreductase subunit E: FKG96_04900; NADH-quinone oxidoreductase subunit F: nuoF (FKG96_04905); NADH-quinone oxidoreductase subunit G: FKG96_04910; NADH-quinone oxidoreductase subunit H: nuoH (FKG96_04915), nuoH (FKG96_08060); NADH-quinone oxidoreductase subunit I: FKG96_04920, FKG96_08065; NADH-quinone oxidoreductase subunit J: FKG96_04925; NADH-quinone oxidoreductase subunit K: nuoK (FKG96_04930), nuoK (FKG96_08075); NADH-quinone oxidoreductase subunit L: nuoL (FKG96_04935), nuoL (FKG96_08080); NADH-quinone oxidoreductase subunit M: FKG96_04940, FKG96_08085; NADH-quinone oxidoreductase subunit N: FKG96_04945, FKG96_08090; NAD(P)H-quinone oxidoreductase subunit 6: FKG96_08070.

Other genes on the map
FKG96_05465: NAD(P)/FAD-dependent oxidoreductase [K03885; EC 1.6.5.9]
FKG96_20645: NAD(P)/FAD-dependent oxidoreductase [K03885; EC 1.6.5.9]
FKG96_22145: NAD(P)/FAD-dependent oxidoreductase [K03885; EC 1.6.5.9]
cyoE (FKG96_04730): protoheme IX farnesyltransferase [K02257; EC 2.5.1.141]
FKG96_04745: caa(3)-type oxidase [K02277; EC 7.1.1.9]
FKG96_04735: heme-copper oxidase subunit III [K02276; EC 7.1.1.9]
FKG96_04740: cytochrome oxidase subunit III [K02276; EC 7.1.1.9]
FKG96_04720: cytochrome c oxidase subunit I [K02274; EC 7.1.1.9]
FKG96_04715: cytochrome c oxidase subunit II [K02275; EC 7.1.1.9]
FKG96_04725: heme A synthase [K02259; EC 1.17.99.9]
ccoN (FKG96_15160): cytochrome-c oxidase, cbb3-type subunit I [K15862; EC 7.1.1.9]
FKG96_15170: c-type cytochrome [K00406]
FKG96_02845: cytochrome ubiquinol oxidase subunit I [K00425; EC 7.1.1.7]
FKG96_02850: cytochrome d ubiquinol oxidase subunit II [K00426; EC 7.1.1.7]
FKG96_23725: F0F1 ATP synthase subunit alpha [K02111; EC 7.1.2.2, 7.2.2.1]
FKG96_08475: F0F1 ATP synthase subunit beta [K02112; EC 7.1.2.2, 7.2.2.1]
atpG (FKG96_23720): ATP synthase F1 subunit gamma [K02115]
atpH (FKG96_23730): ATP synthase F1 subunit delta [K02113]
atpC (FKG96_08470): ATP synthase F1 subunit epsilon [K02114]
atpB (FKG96_23745): F0F1 ATP synthase subunit A [K02108]
FKG96_23735: F0F1 ATP synthase subunit B [K02109]
atpE (FKG96_23740): ATP synthase F0 subunit C [K02110]
FKG96_04955: inorganic diphosphatase [K01507; EC 3.6.1.1]
ppk1 (FKG96_13655): polyphosphate kinase 1 [K00937; EC 2.7.4.1]
ppk1 (FKG96_26155): polyphosphate kinase 1 [K00937; EC 2.7.4.1]
ppk2 (FKG96_10975): polyphosphate kinase 2 [K22468; EC 2.7.4.34]

Modules complete in this genome
NADH:quinone oxidoreductase, prokaryotes (M00144)
Cytochrome c oxidase, prokaryotes (M00155)
F-type ATPase, prokaryotes and chloroplasts (M00157)
